Gluconeogenesis in Aggregatibacter segnis ATCC 33393

Class: Carbohydrate biosynthesis. Proteins placed by automatic annotation (unreviewed entries).

Member: glucose-6-phosphate isomerase (EC 5.3.1.9). Genes: pgi (HMPREF9064_1042, E6KY10)
  alpha-D-glucose 6-phosphate = beta-D-fructose 6-phosphate [RHEA:11816]
Member: triose-phosphate isomerase (EC 5.3.1.1). Genes: tpiA (HMPREF9064_0346, E6KW14)
  D-glyceraldehyde 3-phosphate = dihydroxyacetone phosphate [RHEA:18585]
Member: phosphoenolpyruvate carboxykinase (ATP) (EC 4.1.1.49). Genes: pckA (HMPREF9064_1635, E6KZQ3)
  oxaloacetate + ATP = phosphoenolpyruvate + ADP + CO2 [RHEA:18617]
